Pathway: Fluorobenzoate degradation - Nocardia seriolae
KEGG pathway nsr00364
Organism: Nocardia seriolae (Prokaryotes > Bacteria > Actinomycetota > Nocardia)
Genes are placed on KEGG's reference pathway by orthology. The organism may not use every step.
Class: Metabolism > Xenobiotics biodegradation and metabolism

Reactions
  5-Fluoromuconolactone => 2-Maleylacetate. 5-Fluoromuconolactone + H2O <=> 2-Maleylacetate + Hydrofluoric acid (R08120, EC 3.1.1.45). Catalysed by carboxymethylenebutenolidase: NS506_07712, NS506_00846, NS506_06950.
  4-Fluoromuconolactone => 2-Maleylacetate. 4-Fluoromuconolactone + H2O <=> 2-Maleylacetate + Hydrofluoric acid (R08121, EC 3.1.1.45). Catalysed by carboxymethylenebutenolidase: NS506_07712, NS506_00846, NS506_06950.
